# Photosynthesis > photophosphorylation > linear electron flow > ferredoxin-NADP reductase (FNR) activity > FNR membrane-tethering > FNR-recruitment protein (TROL)

Organism: Carica papaya
Source: MapMan bin assignment (PLAZA 5.0)

Genes assigned to this bin (1):
- Cpa.g.sc490.2

Identifier: 1.1.5.2.2.1
Parent bin: Photosynthesis > photophosphorylation > linear electron flow > ferredoxin-NADP reductase (FNR) activity > FNR membrane-tethering
